Pathway: alpha-Linolenic acid metabolism - Pseudonocardia broussonetiae
KEGG pathway pbro00592
Organism: Pseudonocardia broussonetiae (Prokaryotes > Bacteria > Actinomycetota > Pseudonocardia)
Derived from the reference map by orthology, which does not show that the pathway is active here.
Class: Metabolism > Lipid metabolism

Reactions
OPC8-CoA => trans-2-Enoyl-OPC8-CoA. OPC8-CoA + FAD <=> trans-2-Enoyl-OPC8-CoA + FADH2 (R07888, EC 1.3.3.6). Catalysed by acyl-CoA oxidase: HOP40_08390.
3-Oxo-OPC8-CoA => OPC6-CoA. OPC6-CoA + Acetyl-CoA <=> CoA + 3-Oxo-OPC8-CoA (R07891, EC 2.3.1.16). Catalysed by acetyl-CoA acyltransferase: HOP40_00870, HOP40_01345, HOP40_21555, HOP40_31165, HOP40_32365.
OPC6-CoA => trans-2-Enoyl-OPC6-CoA. OPC6-CoA + FAD <=> trans-2-Enoyl-OPC6-CoA + FADH2 (R07892, EC 1.3.3.6). Catalysed by acyl-CoA oxidase: HOP40_08390.
3-Oxo-OPC6-CoA => OPC4-CoA. OPC4-CoA + Acetyl-CoA <=> CoA + 3-Oxo-OPC6-CoA (R07895, EC 2.3.1.16). Catalysed by acetyl-CoA acyltransferase: HOP40_00870, HOP40_01345, HOP40_21555, HOP40_31165, HOP40_32365.
OPC4-CoA => trans-2-Enoyl-OPC4-CoA. OPC4-CoA + FAD <=> trans-2-Enoyl-OPC4-CoA + FADH2 (R07896, EC 1.3.3.6). Catalysed by acyl-CoA oxidase: HOP40_08390.
3-Oxo-OPC4-CoA => (+)-7-Isojasmonic acid CoA. (+)-7-Isojasmonic acid CoA + Acetyl-CoA <=> CoA + 3-Oxo-OPC4-CoA (R07899, EC 2.3.1.16). Catalysed by acetyl-CoA acyltransferase: HOP40_00870, HOP40_01345, HOP40_21555, HOP40_31165, HOP40_32365.
